N-acetylneuraminate degradation in Streptomyces chartreusis

Class: Amino-sugar metabolism. Proteins placed by automatic annotation (unreviewed entries).

Sub-pathway: D-fructose 6-phosphate from N-acetylneuraminate
Step 5 of 5: glucosamine-6-phosphate deaminase (EC 3.5.99.6). Genes: nagB (HUT05_16890, A0A7H8TAA9)
  alpha-D-glucosamine 6-phosphate + H2O = beta-D-fructose 6-phosphate + NH4(+) [RHEA:12172]
